A KEGG organism pathway
Organism: Mycteria americana (wood stork) (Eukaryotes > Animals > Birds > other Neoaves)
Projected from a reference pathway through KEGG orthologs, so not all of it need apply to this organism.
Only part of this genome's gene assignments is listed here.

Reaction sequence 1
1) Pyruvate + Thiamin diphosphate => 2-(alpha-Hydroxyethyl)thiamine diphosphate. Pyruvate + Thiamin diphosphate <=> 2-(alpha-Hydroxyethyl)thiamine diphosphate + CO2 (R00014, EC 1.2.4.1). Catalysed by pyruvate dehydrogenase E1 component subunit alpha: PDHA1 (142418965); pyruvate dehydrogenase E1 component subunit beta: PDHB (142415705).
2) 2-(alpha-Hydroxyethyl)thiamine diphosphate + Enzyme N6-(lipoyl)lysine <=> [Dihydrolipoyllysine-residue acetyltransferase] S-acetyldihydrolipoyllysine + Thiamin diphosphate (R03270, EC 1.2.4.1). Catalysed by pyruvate dehydrogenase E1 component subunit alpha: PDHA1; pyruvate dehydrogenase E1 component subunit beta: PDHB.
3) [Dihydrolipoyllysine-residue acetyltransferase] S-acetyldihydrolipoyllysine <=> Acetyl-CoA + Enzyme N6-(dihydrolipoyl)lysine. Acetyl-CoA + Enzyme N6-(dihydrolipoyl)lysine <=> CoA + [Dihydrolipoyllysine-residue acetyltransferase] S-acetyldihydrolipoyllysine (R02569, EC 2.3.1.12). Catalysed by pyruvate dehydrogenase E2 component (dihydrolipoyllysine-residue acetyltransferase): DLAT (142418885).
Alternative to steps 1-3: Pyruvate => Acetyl-CoA. Pyruvate + CoA + NAD+ <=> Acetyl-CoA + CO2 + NADH + H+ (R00209, EC 1.2.1.104). Catalysed by pyruvate dehydrogenase E1 component subunit alpha: PDHA1; pyruvate dehydrogenase E1 component subunit beta: PDHB; dihydrolipoyl dehydrogenase: DLD (142404965); pyruvate dehydrogenase E2 component (dihydrolipoyllysine-residue acetyltransferase): DLAT.
4) Enzyme N6-(dihydrolipoyl)lysine <=> Enzyme N6-(lipoyl)lysine. Enzyme N6-(dihydrolipoyl)lysine + NAD+ <=> Enzyme N6-(lipoyl)lysine + NADH + H+ (R07618, EC 1.8.1.4). Catalysed by dihydrolipoyl dehydrogenase: DLD.

Further reactions
(S)-Malate <=> Pyruvate + CO2. (S)-Malate + NADP+ <=> Pyruvate + CO2 + NADPH + H+ (R00216, EC 1.1.1.40). Catalysed by malate dehydrogenase (oxaloacetate-decarboxylating)(NADP+): ME3 (142404395), ME1 (142408157).
Oxaloacetate <=> (S)-Malate. (S)-Malate + NAD+ <=> Oxaloacetate + NADH + H+ (R00342, EC 1.1.1.37). Catalysed by malate dehydrogenase: MDH1 (142407374); malate dehydrogenase: MDH2 (142417358).
Phosphoenolpyruvate => Pyruvate. ATP + Pyruvate <=> ADP + Phosphoenolpyruvate (R00200, EC 2.7.1.40). Catalysed by pyruvate kinase: PKM (142411543).
Acetyl phosphate => Acetate. Acetyl phosphate + H2O <=> Acetate + Orthophosphate (R00317, EC 3.6.1.7). Catalysed by acylphosphatase: ACYP2 (142407477), ACYP1 (142410531).
Acetyl-CoA => Acetate. Acetyl-CoA + H2O <=> CoA + Acetate (R00227, EC 3.1.2.1). Catalysed by acetyl-CoA hydrolase: ACOT12 (142421729).
Acetate <=> Acetyl adenylate. ATP + Acetate <=> Diphosphate + Acetyl adenylate (R00316, EC 6.2.1.1). Catalysed by acetyl-CoA synthetase: ACSS1 (142407308), 142410521, ACSS2 (142416842).
Acetyl adenylate <=> Acetyl-CoA. Acetyl adenylate + CoA <=> AMP + Acetyl-CoA (R00236, EC 6.2.1.1). Catalysed by acetyl-CoA synthetase: ACSS1, 142410521, ACSS2.
Acetyl-CoA => Acetoacetyl-CoA. 2 Acetyl-CoA <=> CoA + Acetoacetyl-CoA (R00238, EC 2.3.1.9). Catalysed by acetyl-CoA C-acetyltransferase: ACAT1 (142404322), ACAT2 (142408491).
(S)-Malate <=> Pyruvate. (S)-Malate + NAD+ <=> Pyruvate + CO2 + NADH + H+ (R00214, EC 1.1.1.38). Catalysed by malate dehydrogenase (oxaloacetate-decarboxylating): ME2 (142402997).
Acetyl-CoA => Malonyl-CoA. ATP + Acetyl-CoA + HCO3- <=> ADP + Orthophosphate + Malonyl-CoA (R00742, EC 6.4.1.2). Catalysed by acetyl-CoA carboxylase / biotin carboxylase 2: ACACB (142416698); acetyl-CoA carboxylase / biotin carboxylase 1: ACACA (142417512).
(R)-Lactate => Pyruvate. (R)-Lactate + 2 Ferricytochrome c <=> Pyruvate + 2 Ferrocytochrome c + 2 H+ (R00197, EC 1.1.2.4). Catalysed by D-lactate dehydrogenase (cytochrome): 142413483.
Phosphoenolpyruvate => Pyruvate. Nucleoside triphosphate + Pyruvate <=> NDP + Phosphoenolpyruvate (R02320, EC 2.7.1.40). Catalysed by pyruvate kinase: PKM.
Oxaloacetate <=> Phosphoenolpyruvate. GTP + Oxaloacetate <=> GDP + Phosphoenolpyruvate + CO2 (R00431, EC 4.1.1.32). Catalysed by phosphoenolpyruvate carboxykinase (GTP): 142403448, PCK1 (142417007).
Oxaloacetate <=> Phosphoenolpyruvate. ITP + Oxaloacetate <=> IDP + Phosphoenolpyruvate + CO2 (R00726, EC 4.1.1.32). Catalysed by phosphoenolpyruvate carboxykinase (GTP): 142403448, PCK1.
(S)-Malate <=> Fumarate. (S)-Malate <=> Fumarate + H2O (R01082, EC 4.2.1.2). Catalysed by fumarate hydratase, class II: FH (142405945).
(S)-Lactate <=> Pyruvate. (S)-Lactate + NAD+ <=> Pyruvate + NADH + H+ (R00703, EC 1.1.1.27). Catalysed by L-lactate dehydrogenase: 142410202, LDHB (142411957).
Ethanol <=> Acetaldehyde. Ethanol + NADP+ <=> Acetaldehyde + NADPH + H+ (R00746, EC 1.1.1.2). Catalysed by alcohol dehydrogenase (NADP+): AKR1A1 (142412823).
Acetaldehyde <=> Acetate. Acetaldehyde + NAD+ + H2O <=> Acetate + NADH + H+ (R00710, EC 1.2.1.3). Catalysed by aldehyde dehydrogenase (NAD+): ALDH16A1 (142403233), ALDH2 (142416479), 142417284; aldehyde dehydrogenase family 9 member A1: ALDH9A1 (142412541); aldehyde dehydrogenase family 7 member A1: ALDH7A1 (142421913).
Ethanol <=> Acetaldehyde. Ethanol + NAD+ <=> Acetaldehyde + NADH + H+ (R00754, EC 1.1.1.1). Catalysed by S-(hydroxymethyl)glutathione dehydrogenase / alcohol dehydrogenase: 142409289; alcohol dehydrogenase 1/7: 142408702.
(R)-S-Lactoylglutathione => (R)-Lactate. (R)-S-Lactoylglutathione + H2O <=> Glutathione + (R)-Lactate (R01736, EC 3.1.2.6). Catalysed by hydroxyacylglutathione hydrolase: HAGH (142415873).
(R)-Lactaldehyde <=> Methylglyoxal. (R)-Lactaldehyde + NAD+ <=> Methylglyoxal + NADH + H+ (R02527, EC 1.1.1.79). Catalysed by glyoxylate/hydroxypyruvate reductase: GRHPR (142421558).
(R)-S-Lactoylglutathione <=> Methylglyoxal. (R)-S-Lactoylglutathione <=> Glutathione + Methylglyoxal (R02530, EC 4.4.1.5). Catalysed by lactoylglutathione lyase: GLO1 (142407106).

This pathway is Pyruvate metabolism - Mycteria americana (wood stork).
KEGG pathway mame00620
Class: Metabolism > Carbohydrate metabolism

Modules complete in this genome
Pyruvate oxidation, pyruvate => acetyl-CoA (M00307)
